Organism: Mycobacterium adipatum. Proteins placed by automatic annotation (unreviewed entries).

Sub-pathway: S-adenosyl-L-methionine from L-methionine
Step 1 of 1: methionine adenosyltransferase (EC 2.5.1.6). Genes: metK (A7U43_17750, A0A172UPE7)
  L-methionine + ATP + H2O = S-adenosyl-L-methionine + phosphate + diphosphate [RHEA:21080]

Pathway: S-adenosyl-L-methionine biosynthesis (amino-acid biosynthesis) in Mycobacterium adipatum.
